Menaquinone biosynthesis in Celeribacter ethanolicus

Class: Quinol/quinone metabolism. Proteins placed by automatic annotation (unreviewed entries).

Sub-pathway: menaquinol from 1,4-dihydroxy-2-naphthoate
Step 2 of 2: demethylmenaquinone methyltransferase (EC 2.1.1.163); 2-methoxy-6-polyprenyl-1,4-benzoquinol methylase (EC 2.1.1.201). Genes: ubiE (CEW89_13300, A0A291GE28)
  a 2-demethylmenaquinol + S-adenosyl-L-methionine = a menaquinol + S-adenosyl-L-homocysteine + H(+) [RHEA:42640]
  a 2-methoxy-6-(all-trans-polyprenyl)benzene-1,4-diol + S-adenosyl-L-methionine = a 5-methoxy-2-methyl-3-(all-trans-polyprenyl)benzene-1,4-diol + S-adenosyl-L-homocysteine + H(+) [RHEA:28286]
